XMP biosynthesis via de novo pathway in Leptospirillum ferrooxidans C2-3

Class: Purine metabolism. Proteins placed by automatic annotation (unreviewed entries).

Sub-pathway: XMP from IMP
Step 1 of 1: IMP dehydrogenase (EC 1.1.1.205). Genes: guaB (LFE_0731, I0IME7)
  IMP + NAD(+) + H2O = XMP + NADH + H(+) [RHEA:11708]
